ABT1: predicted functional interactions
Reactome functional interaction network. Organism: Homo sapiens.

- ABT1 has a predicted functional interaction (classifier score) with BLM (0.89), BRF2 (0.90), CDK12 (0.89), ESF1 (0.91), MED18 (0.89), MPHOSPH10 (0.89), PRDM10 (0.91), PRDM15 (0.91), PURB (0.91), RRS1 (0.89), SNAI3 (0.89), TADA2B (0.93), TAF5 (0.89), TOPORS (0.89), ZBTB11 (0.91), ZBTB24 (0.91), ZBTB47 (0.91), ZKSCAN8 (0.91), ZNF100 (0.91), ZNF107 (0.91), ZNF169 (0.89), ZNF239 (0.88), ZNF275 (0.91), ZNF316 (0.91), ZNF430 (0.91), ZNF483 (0.91), ZNF574 (0.93), ZNF629 (0.91), ZNF668 (0.93), ZNF768 (0.91), ZNF770 (0.91), ZNF771 (0.93), ZNF777 (0.91), ZNF865 (0.91).